Protoheme biosynthesis in Methylobacterium pseudosasicola

Class: Porphyrin-containing compound metabolism. Proteins placed by automatic annotation (unreviewed entries).

Sub-pathway: protoheme from protoporphyrin-IX
Step 1 of 1: protoporphyrin ferrochelatase (EC 4.98.1.1); coproporphyrin ferrochelatase (EC 4.99.1.9). Genes: hemH (SAMN05192568_102521, A0A1I4PJU7)
  heme b + 2 H(+) = protoporphyrin IX + Fe(2+) [RHEA:22584]
  Fe-coproporphyrin III + 2 H(+) = coproporphyrin III + Fe(2+) [RHEA:49572]
